A KEGG organism pathway
Organism: Rhodococcus pseudokoreensis (Prokaryotes > Bacteria > Actinomycetota > Rhodococcus)
Projected from a reference pathway through KEGG orthologs, so not all of it need apply to this organism.

[Reaction sequence 1]
1. UDP => dUDP. dUDP + Thioredoxin disulfide + H2O <=> Thioredoxin + UDP (R02018, EC 1.17.4.1). Catalysed by ribonucleoside-diphosphate reductase alpha chain: nrdE (JWS13_08975); ribonucleoside-diphosphate reductase beta chain: nrdF (JWS13_08970), JWS13_10145.
2. dUDP <=> dUTP. ATP + dUDP <=> ADP + dUTP (R02331, EC 2.7.4.6). Catalysed by nucleoside-diphosphate kinase: ndk (JWS13_39650).
3. dUTP => dUMP. dUTP + H2O <=> dUMP + Diphosphate (R02100, EC 3.6.1.23). Catalysed by dUTP diphosphatase: dut (JWS13_07380).
4. dUMP => dTMP. dUMP + 5,10-Methylenetetrahydrofolate <=> Dihydrofolate + dTMP (R02101, EC 2.1.1.45). Catalysed by thymidylate synthase: JWS13_34135. Alternatively: 5,10-Methylenetetrahydrofolate + dUMP + NADPH + H+ <=> Tetrahydrofolate + dTMP + NADP+ (R06613, EC 2.1.1.148). Catalysed by thymidylate synthase (FAD): JWS13_07790.
5. dTMP => dTDP. ATP + dTMP <=> ADP + dTDP (R02094, EC 2.7.4.9). Catalysed by dTMP kinase: JWS13_09540.
6. dTDP <=> dTTP. ATP + dTDP <=> ADP + dTTP (R02093, EC 2.7.4.6). Catalysed by nucleoside-diphosphate kinase: ndk.

[Reaction sequence 2]
1. UMP <=> UDP. ATP + UMP <=> ADP + UDP (R00158, EC 2.7.4.22). Catalysed by uridylate kinase: JWS13_08380.
2. UDP <=> UTP. ATP + UDP <=> ADP + UTP (R00156, EC 2.7.4.6). Catalysed by nucleoside-diphosphate kinase: ndk.
3. UTP => CTP. ATP + UTP + Ammonia <=> ADP + Orthophosphate + CTP (R00571, EC 6.3.4.2). Catalysed by CTP synthase: JWS13_41570. Alternatively: ATP + UTP + L-Glutamine + H2O <=> ADP + Orthophosphate + CTP + L-Glutamate (R00573, EC 6.3.4.2). Catalysed by CTP synthase: JWS13_41570.
4. CTP <=> CDP. ATP + CDP <=> ADP + CTP (R00570, EC 2.7.4.6). Catalysed by nucleoside-diphosphate kinase: ndk.

[Reaction sequence 3]
1. ADP => dADP. dADP + Thioredoxin disulfide + H2O <=> Thioredoxin + ADP (R02017, EC 1.17.4.1). Catalysed by ribonucleoside-diphosphate reductase alpha chain: nrdE; ribonucleoside-diphosphate reductase beta chain: nrdF, JWS13_10145.
2. dADP => dATP. ATP + dADP <=> ADP + dATP (R01137, EC 2.7.4.6). Catalysed by nucleoside-diphosphate kinase: ndk.
3. New starting compound: GDP => dGDP. dGDP + Thioredoxin disulfide + H2O <=> GDP + Thioredoxin (R02019, EC 1.17.4.1). Catalysed by ribonucleoside-diphosphate reductase alpha chain: nrdE; ribonucleoside-diphosphate reductase beta chain: nrdF, JWS13_10145.
4. dGDP => dGTP. ATP + dGDP <=> ADP + dGTP (R01857, EC 2.7.4.6). Catalysed by nucleoside-diphosphate kinase: ndk.
5. New starting compound: CDP => dCDP. dCDP + Thioredoxin disulfide + H2O <=> Thioredoxin + CDP (R02024, EC 1.17.4.1). Catalysed by ribonucleoside-diphosphate reductase alpha chain: nrdE; ribonucleoside-diphosphate reductase beta chain: nrdF, JWS13_10145.
6. dCDP <=> dCTP. ATP + dCDP <=> ADP + dCTP (R02326, EC 2.7.4.6). Catalysed by nucleoside-diphosphate kinase: ndk.
7. New starting compound: UDP => dUDP. Reaction R02018 (nrdE, nrdF, JWS13_10145), as in step 1 of reaction sequence 1.
8. dUDP <=> dUTP. Reaction R02331 (ndk), as in step 2 of reaction sequence 1.

[Reaction sequence 4]
1. L-Glutamine => Carbamoyl phosphate. 2 ATP + L-Glutamine + HCO3- + H2O <=> 2 ADP + Orthophosphate + L-Glutamate + Carbamoyl phosphate (R00575, EC 6.3.5.5). Catalysed by carbamoyl-phosphate synthase large subunit: carB (JWS13_06750); carbamoyl-phosphate synthase small subunit: carA (JWS13_06755).
2. Carbamoyl phosphate => N-Carbamoyl-L-aspartate. Carbamoyl phosphate + L-Aspartate <=> Orthophosphate + N-Carbamoyl-L-aspartate (R01397, EC 2.1.3.2). Catalysed by aspartate carbamoyltransferase catalytic subunit: JWS13_06770.
3. N-Carbamoyl-L-aspartate <=> (S)-Dihydroorotate. (S)-Dihydroorotate + H2O <=> N-Carbamoyl-L-aspartate (R01993, EC 3.5.2.3). Catalysed by dihydroorotase: JWS13_06765.
4. (S)-Dihydroorotate <=> Orotate. (S)-Dihydroorotate + Quinone <=> Orotate + Hydroquinone (R01868, EC 1.3.5.2). Catalysed by dihydroorotate dehydrogenase: JWS13_41775.
5. Orotate + 5-Phospho-alpha-D-ribose 1-diphosphate <=> Orotidine 5'-phosphate. Orotidine 5'-phosphate + Diphosphate <=> Orotate + 5-Phospho-alpha-D-ribose 1-diphosphate (R01870, EC 2.4.2.10). Catalysed by orotate phosphoribosyltransferase: JWS13_13995.
6. Orotidine 5'-phosphate => UMP. Orotidine 5'-phosphate <=> UMP + CO2 (R00965, EC 4.1.1.23). Catalysed by orotidine-5'-phosphate decarboxylase: pyrF (JWS13_06745).

[Further reactions]
3-Ureidopropionate => beta-Alanine. 3-Ureidopropionate + H2O <=> beta-Alanine + CO2 + Ammonia (R00905, EC 3.5.1.6). Catalysed by beta-ureidopropionase / N-carbamoyl-L-amino-acid hydrolase: JWS13_30060.
(R)-3-Ureidoisobutyrate => (R)-3-Amino-2-methylpropanoate. (R)-3-Ureidoisobutyrate + H2O <=> (R)-3-Amino-2-methylpropanoate + CO2 + Ammonia (R04666, EC 3.5.1.6). Catalysed by beta-ureidopropionase / N-carbamoyl-L-amino-acid hydrolase: JWS13_30060.
Uracil => (Z)-3-Ureidoacrylate peracid. Uracil + Reduced FMN + Oxygen <=> (Z)-3-Ureidoacrylate peracid + FMN (R09936, EC 1.14.99.46). Catalysed by flavin reductase: JWS13_36970.
3-Oxopropanoate => 3-Hydroxypropanoate. 3-Hydroxypropanoate + NADP+ <=> 3-Oxopropanoate + NADPH + H+ (R09289, EC 1.1.1.-). Catalysed by 3-hydroxypropanoate dehydrogenase: JWS13_24470.
Uracil => UMP. UMP + Diphosphate <=> Uracil + 5-Phospho-alpha-D-ribose 1-diphosphate (R00966, EC 2.4.2.9). Catalysed by uracil phosphoribosyltransferase: upp (JWS13_09875), upp (JWS13_43725); pyrimidine operon attenuation protein / uracil phosphoribosyltransferase: pyrR (JWS13_06775).
UMP => Uridine. UMP + H2O <=> Uridine + Orthophosphate (R00963, EC 3.1.3.5). Catalysed by 5'-nucleotidase: JWS13_22415; 5'-nucleotidase: JWS13_34230; 5'/3'-nucleotidase: JWS13_19615, JWS13_24065.
Barbiturate <=> 3-Oxo-3-ureidopropanoate. Barbiturate + H2O <=> 3-Oxo-3-ureidopropanoate (R02139, EC 3.5.2.1). Catalysed by barbiturase: JWS13_28125.
3-Oxo-3-ureidopropanoate => Urea + Malonate. 3-Oxo-3-ureidopropanoate + H2O <=> Malonate + Urea (R07629, EC 3.5.1.95). Catalysed by ureidomalonase: JWS13_28130.
5-Methylbarbiturate <=> 3-Oxo-3-ureidoisobutyrate. 5-Methylbarbiturate + H2O <=> 3-Oxo-3-ureidoisobutyrate (R10777, EC 3.5.2.1). Catalysed by barbiturase: JWS13_28125.
3-Oxo-3-ureidoisobutyrate => Urea + Methylmalonate. 3-Oxo-3-ureidoisobutyrate + H2O <=> Methylmalonate + Urea (R10778, EC 3.5.1.95). Catalysed by ureidomalonase: JWS13_28130.
dUMP => dUDP. ATP + dUMP <=> ADP + dUDP (R02098, EC 2.7.4.9). Catalysed by dTMP kinase: JWS13_09540.
dUMP => Deoxyuridine. dUMP + H2O <=> Deoxyuridine + Orthophosphate (R02102, EC 3.1.3.5). Catalysed by 5'-nucleotidase: JWS13_22415; 5'-nucleotidase: JWS13_34230; 5'/3'-nucleotidase: JWS13_19615, JWS13_24065.
Deoxyuridine <=> Uracil. Deoxyuridine + Orthophosphate <=> Uracil + 2-Deoxy-D-ribose 1-phosphate (R02484, EC 2.4.2.4). Catalysed by thymidine phosphorylase: JWS13_09910.
dTMP => Thymidine. dTMP + H2O <=> Thymidine + Orthophosphate (R01569, EC 3.1.3.5). Catalysed by 5'-nucleotidase: JWS13_22415; 5'-nucleotidase: JWS13_34230; 5'/3'-nucleotidase: JWS13_19615, JWS13_24065.
Thymidine <=> Thymine + 2-Deoxy-D-ribose 1-phosphate. Thymidine + Orthophosphate <=> Thymine + 2-Deoxy-D-ribose 1-phosphate (R01570, EC 2.4.2.4). Catalysed by thymidine phosphorylase: JWS13_09910.
dTTP => dTMP. dTTP + H2O <=> dTMP + Diphosphate (R11323, EC 3.6.1.9, 3.6.1.-). Catalysed by nucleoside triphosphate diphosphatase: JWS13_12920; nucleoside triphosphate pyrophosphatase: maf (JWS13_09695).
UTP => UMP. UTP + H2O <=> UMP + Diphosphate (R00662, EC 3.6.1.9, 3.6.1.-). Catalysed by nucleoside triphosphate diphosphatase: JWS13_12920; nucleoside triphosphate pyrophosphatase: maf.
CTP => CMP. CTP + H2O <=> CMP + Diphosphate (R00515, EC 3.6.1.9, 3.6.1.-). Catalysed by nucleoside triphosphate diphosphatase: JWS13_12920; nucleoside triphosphate pyrophosphatase: maf.
Cytosine => Uracil. Cytosine + H2O <=> Uracil + Ammonia (R00974, EC 3.5.4.1). Catalysed by cytosine/creatinine deaminase: JWS13_16315.
CMP => Cytidine. CMP + H2O <=> Cytidine + Orthophosphate (R00511, EC 3.1.3.5). Catalysed by 5'-nucleotidase: JWS13_22415; 5'-nucleotidase: JWS13_34230; 5'/3'-nucleotidase: JWS13_19615, JWS13_24065.
CMP <=> CDP. ATP + CMP <=> ADP + CDP (R00512, EC 2.7.4.25). Catalysed by CMP/dCMP kinase: JWS13_41605.
dCMP => Deoxycytidine. dCMP + H2O <=> Deoxycytidine + Orthophosphate (R01664, EC 3.1.3.5). Catalysed by 5'-nucleotidase: JWS13_22415; 5'-nucleotidase: JWS13_34230; 5'/3'-nucleotidase: JWS13_19615, JWS13_24065.
dCMP <=> dCDP. ATP + dCMP <=> ADP + dCDP (R01665, EC 2.7.4.25). Catalysed by CMP/dCMP kinase: JWS13_41605.
2'-Deoxy-5-hydroxymethylcytidine-5'-diphosphate => 2'-Deoxy-5-hydroxymethylcytidine-5'-triphosphate. 2'-Deoxy-5-hydroxymethylcytidine-5'-diphosphate + ATP <=> 2'-Deoxy-5-hydroxymethylcytidine-5'-triphosphate + ADP (R00139, EC 2.7.4.6). Catalysed by nucleoside-diphosphate kinase: ndk.
Deoxycytidine => Deoxyuridine. Deoxycytidine + H2O <=> Deoxyuridine + Ammonia (R02485, EC 3.5.4.5). Catalysed by cytidine deaminase: JWS13_09915.
dCTP => dUTP. dCTP + H2O <=> dUTP + Ammonia (R02325, EC 3.5.4.13). Catalysed by dCTP deaminase: JWS13_14755.
Cytidine => Uridine. Cytidine + H2O <=> Uridine + Ammonia (R01878, EC 3.5.4.5). Catalysed by cytidine deaminase: JWS13_09915.
5-Methylcytosine => Thymine. 5-Methylcytosine + H2O <=> Thymine + Ammonia (R01411, EC 3.5.4.1). Catalysed by cytosine/creatinine deaminase: JWS13_16315.
3'-UMP => Uridine. 3'-UMP + H2O <=> Uridine + Orthophosphate (R01877, EC 3.1.3.6). Catalysed by 5'/3'-nucleotidase: JWS13_19615, JWS13_24065.
3'-CMP => Cytidine. 3'-CMP + H2O <=> Cytidine + Orthophosphate (R02370, EC 3.1.3.6). Catalysed by 5'/3'-nucleotidase: JWS13_19615, JWS13_24065.

The pathway described above: Pyrimidine metabolism - Rhodococcus pseudokoreensis
KEGG pathway rpsk00240
Class: Metabolism > Nucleotide metabolism

[Modules complete in this genome]
Pyrimidine ribonucleotide biosynthesis, UMP => UDP/UTP,CDP/CTP (M00052)
Deoxyribonucleotide biosynthesis, ADP/GDP/CDP/UDP => dATP/dGTP/dCTP/dUTP (M00053)
Pyrimidine deoxyribonucleotide biosynthesis, UDP => dTTP (M00938)
